A KEGG organism pathway
Organism: Nostocoides sp. HKS02 (Prokaryotes > Bacteria > Actinomycetota > Nostocoides)
Genes are placed on KEGG's reference pathway by orthology. The organism may not use every step.

Reaction sequence 1 (genes listed for only part of it):
(1) Pyruvate => (R)-2-Methylmalate. Reaction R07399. No gene is listed for this step.
(2) (R)-2-Methylmalate <=> 2-Methylmaleate. (R)-2-Methylmalate <=> 2-Methylmaleate + H2O (R03896, EC 4.2.1.35). Catalysed by 3-isopropylmalate/(R)-2-methylmalate dehydratase large subunit: leuC (GKE56_08210); 3-isopropylmalate/(R)-2-methylmalate dehydratase small subunit: leuD (GKE56_08205).
(3) 2-Methylmaleate <=> D-erythro-3-Methylmalate. 2-Methylmaleate + H2O <=> D-erythro-3-Methylmalate (R03898, EC 4.2.1.35). Catalysed by 3-isopropylmalate/(R)-2-methylmalate dehydratase large subunit: leuC; 3-isopropylmalate/(R)-2-methylmalate dehydratase small subunit: leuD.
(4) D-erythro-3-Methylmalate <=> 2-Oxobutanoate. 2-Oxobutanoate + CO2 + NADH + H+ <=> D-erythro-3-Methylmalate + NAD+ (R00994, EC 1.1.1.85). Catalysed by 3-isopropylmalate dehydrogenase: GKE56_08300.

Further reactions:
- Pyruvate => (S)-2-Acetolactate. (S)-2-Acetolactate + CO2 <=> 2 Pyruvate (R00226, EC 2.2.1.6). Catalysed by acetolactate synthase I/II/III large subunit: GKE56_08320; acetolactate synthase I/III small subunit: ilvN (GKE56_08315).
- Propanoyl-CoA + Glyoxylate <=> L-erythro-3-Methylmalyl-CoA (R00934, EC 4.1.3.24). Catalysed by malyl-CoA/(S)-citramalyl-CoA lyase: GKE56_09880.
- Itaconate <=> Itaconyl-CoA. ATP + Itaconate + CoA <=> ADP + Orthophosphate + Itaconyl-CoA (R02404, EC 6.2.1.5). Catalysed by succinyl-CoA synthetase alpha subunit: sucD (GKE56_00045); succinyl-CoA synthetase beta subunit: sucC (GKE56_00040).
- Itaconyl-CoA <=> Itaconate. Succinyl-CoA + Itaconate <=> Succinate + Itaconyl-CoA (R02407, EC 2.8.3.-). Catalysed by itaconate CoA-transferase: GKE56_14400.
- (3S)-Citramalyl-CoA <=> Pyruvate. (3S)-Citramalyl-CoA <=> Acetyl-CoA + Pyruvate (R00237, EC 4.1.3.25). Catalysed by malyl-CoA/(S)-citramalyl-CoA lyase: GKE56_09880.
- (S)-2-Methylmalate <=> (3S)-Citramalyl-CoA. Succinyl-CoA + (S)-2-Methylmalate <=> Succinate + (3S)-Citramalyl-CoA (R03154, EC 2.8.3.22). Catalysed by itaconate CoA-transferase: GKE56_14400.

The pathway described above: C5-Branched dibasic acid metabolism - Nostocoides sp. HKS02
KEGG pathway teh00660
Class: Metabolism > Carbohydrate metabolism
